Triacylglycerol biosynthesis in Actinopolyspora saharensis

Class: Glycerolipid metabolism. Proteins placed by automatic annotation (unreviewed entries).

Member: diacylglycerol O-acyltransferase (EC 2.3.1.20). Genes: SAMN04489718_2404 (A0A1H1E715)
  an acyl-CoA + a 1,2-diacyl-sn-glycerol = a triacyl-sn-glycerol + CoA [RHEA:10868]
